One subsystem of EMBL GEMs Paracoccus sanguinis DSM 29303, a genome-scale metabolic model of Paracoccus sanguinis DSM 29303: 21 reactions and 15 genes.
The model file names no subsystems; reactions are grouped by the subsystem or pathway that their identifiers have in BiGG, VMH, KEGG or MetaCyc, so a group may be only a fragment of its pathway.

- H2O + Two disacharide linked murein units, pentapeptide crosslinked tetrapeptide (A2pm->D-ala) (middle of chain) => Two linked disacharide pentapeptide and tetrapeptide murein units (uncrosslinked, middle of chain) in the periplasm. Murein D,D-endopeptidase (murein5px4p) (periplasm), encoded by WP_036732276.1.
- H2O + Three disacharide linked murein units (tetrapeptide crosslinked tetrapeptide (A2pm->D-ala) & tetrapeptide corsslinked tetrapeptide (A2pm->D-ala)) (middle of chain) => Three disacharide linked murein units (tetrapeptide crosslinked tetrapeptide (A2pm->D-ala), one uncrosslinked tetrapaptide) (middle of chain) in the periplasm. Murein D,D-endopeptidase (murein4px4px4p) (periplasm), encoded by WP_036732276.1.
- Three disacharide linked murein units (tetrapeptide crosslinked tetrapeptide (A2pm->D-ala), one uncrosslinked tetrapaptide) (middle of chain) => N-Acetyl-D-glucosamine(anhydrous)N-Acetylmuramyl-tetrapeptide + Two disacharide linked murein units, tetrapeptide corsslinked tetrapeptide (A2pm->D-ala) (middle of chain) in the periplasm. Murein lytic transglycosylase (murein4px4p4p) (periplasm), encoded by WP_036703643.1 or WP_036709952.1 or WP_036736731.1 or WP_083388331.1.
- N-Acetyl-D-glucosamine(anhydrous)N-Acetylmuramyl-tetrapeptide [periplasm] + H+ [periplasm] => N-Acetyl-D-glucosamine(anhydrous)N-Acetylmuramyl-tetrapeptide [cytosol] + H+ [cytosol]. GlcNAc-anhMurNAc tetrapeptide transport in via proton symport (periplasm), no gene assigned.
- N-Acetyl-D-glucosamine(anhydrous)N-Acetylmuramyl-tetrapeptide + H2O => L-alanine-D-glutamate-meso-2,6-diaminoheptanedioate-D-alanine + N-Acetyl-D-glucosamine(anhydrous)N-Acetylmuramic acid in the cytosol. N-Acetyl-D-glucosamine(anhydrous)N-Acetylmuramyl-tetrapeptide amidase, encoded by WP_036731608.1.
- L-alanine-D-glutamate-meso-2,6-diaminoheptanedioate-D-alanine + H2O => L-alanine-D-glutamate-meso-2,6-diaminoheptanedioate + D-Alanine in the cytosol. Tetrapeptide L,D-carboxypeptidase, no gene assigned.
- L-alanine-D-glutamate-meso-2,6-diaminoheptanedioate + ATP + UDP-N-acetylmuramate => ADP + H+ + Phosphate + UDP-N-acetylmuramoyl-L-alanyl-D-gamma-glutamyl-meso-2,6-diaminopimelate in the cytosol. UDP-N-acetylmuramate:L-alanyl-gamma-D-glutamyl-meso-diaminopimelate ligase, no gene assigned.
- N-Acetyl-D-glucosamine(anhydrous)N-Acetylmuramic acid + H2O => N-Acetyl-D-glucosamine + 1,6-anhydrous-N-Acetylmuramate in the cytosol. N-Acetyl-D-glucosamine(anhydrous)N-Acetylmuramyl beta -1,4-N-acetylglucosaminidase, encoded by WP_081969163.1.
- N-Acetyl-D-glucosamine + ATP => N-Acetyl-D-glucosamine 6-phosphate + ADP + H+ in the cytosol. N-acetylglucosamine kinase (EC 2.7.1.59), encoded by WP_074826929.1.
- 1,6-anhydrous-N-Acetylmuramate + ATP + H2O => N-acetylmuramate 6-phosphate + ADP + H+ in the cytosol. 1,6-anhydrous-N-Acetylmuramate kinase, encoded by WP_036733803.1.
- N-Acetyl-D-glucosamine(anhydrous)N-Acetylmuramyl-tetrapeptide + H2O => N-Acetyl-D-glucosamine + 1,6-anhydrous-N-Acetylmuramyl-tetrapeptide in the cytosol. N-Acetyl-D-glucosamine(anhydrous)N-Acetylmuramyl-tetrapeptide beta -1,4-N-acetylglucosaminidase, encoded by WP_081969163.1.
- 1,6-anhydrous-N-Acetylmuramyl-tetrapeptide + H2O => L-alanine-D-glutamate-meso-2,6-diaminoheptanedioate-D-alanine + 1,6-anhydrous-N-Acetylmuramate in the cytosol. Anhydrous-N-Acetylmuramyl-tetrapeptide amidase, encoded by WP_036731608.1.
- H2O + Two disacharide linked murein units, tetrapeptide corsslinked tetrapeptide (A2pm->D-ala) (middle of chain) => Two linked disacharide tetrapeptide murein units (uncrosslinked, middle of chain) in the periplasm. Murein D,D-endopeptidase (murein4px4p) (periplasm), encoded by WP_036732276.1.
- Two linked disacharide tetrapeptide murein units (uncrosslinked, middle of chain) => 2 N-Acetyl-D-glucosamine(anhydrous)N-Acetylmuramyl-tetrapeptide in the periplasm. Murein lytic transglycosylase (murein4p4p) (periplasm), encoded by WP_036703643.1 or WP_036709952.1 or WP_036736731.1 or WP_083388331.1.
- H2O + Two disacharide linked murein units, pentapeptide corsslinked tripeptide (A2pm->A2pm) (middle of chain) => Two linked disacharide pentapeptide and tripeptide murein units (uncrosslinked, middle of chain) in the periplasm. Murein L,D-endopeptidase (murein5px3p) (periplasm), encoded by WP_036712131.1 or WP_036735557.1 or WP_036736431.1 or WP_052176575.1 or WP_081969086.1 or WP_083388385.1.
- Two linked disacharide tetrapeptide and tripeptide murein units (uncrosslinked, middle of chain) => N-Acetyl-D-glucosamine(anhydrous)N-Acetylmuramyl-tripeptide + N-Acetyl-D-glucosamine(anhydrous)N-Acetylmuramyl-tetrapeptide in the periplasm. Murein lytic transglycosylase (murein4p3p) (periplasm), encoded by WP_036703643.1 or WP_036709952.1 or WP_036736731.1 or WP_083388331.1.
- N-Acetyl-D-glucosamine(anhydrous)N-Acetylmuramyl-tripeptide [periplasm] + H+ [periplasm] => N-Acetyl-D-glucosamine(anhydrous)N-Acetylmuramyl-tripeptide [cytosol] + H+ [cytosol]. GlcNAc-anhMurNAc tripeptide transport in via proton symport (periplasm), no gene assigned.
- N-Acetyl-D-glucosamine(anhydrous)N-Acetylmuramyl-tripeptide + H2O => L-alanine-D-glutamate-meso-2,6-diaminoheptanedioate + N-Acetyl-D-glucosamine(anhydrous)N-Acetylmuramic acid in the cytosol. N-Acetyl-D-glucosamine(anhydrous)N-Acetylmuramyl-tripeptide amidase, encoded by WP_036731608.1.
- N-Acetyl-D-glucosamine(anhydrous)N-Acetylmuramyl-tripeptide + H2O => N-Acetyl-D-glucosamine + 1,6-anhydrous-N-Acetylmuramyl-tripeptide in the cytosol. N-Acetyl-D-glucosamine(anhydrous)N-Acetylmuramyl-tripeptide beta -1,4-N-acetylglucosaminidase, encoded by WP_081969163.1.
- 1,6-anhydrous-N-Acetylmuramyl-tripeptide + H2O => L-alanine-D-glutamate-meso-2,6-diaminoheptanedioate + 1,6-anhydrous-N-Acetylmuramate in the cytosol. Anhydrous-N-Acetylmuramyl-tripeptide amidase, encoded by WP_036731608.1.
- Two linked disacharide tripeptide murein units (uncrosslinked, middle of chain) => 2 N-Acetyl-D-glucosamine(anhydrous)N-Acetylmuramyl-tripeptide in the periplasm. Murein lytic transglycosylase (murein3p3p) (periplasm), encoded by WP_036703643.1 or WP_036709952.1 or WP_036736731.1 or WP_083388331.1.

Genes: WP_074826929.1, WP_036731608.1, WP_081969163.1, WP_036733803.1, WP_036732276.1, WP_036712131.1, WP_036735557.1, WP_036736431.1, WP_052176575.1, WP_081969086.1, WP_083388385.1, WP_036703643.1, WP_036709952.1, WP_036736731.1, WP_083388331.1

Subsystem: Murein Recycling